A KEGG organism pathway
Organism: Ovis canadensis (bighorn sheep) (Eukaryotes > Animals > Mammals > Artiodactyla)
Genes are placed on KEGG's reference pathway by orthology. The organism may not use every step.
Only part of this genome's gene assignments is listed here.

[Interactions and regulation (reference wiring, genes placed by orthology)]
Calcitriol binds VDR.
VDR induces expression of ATP2B4 group (ATP2B4, ATP2B2, ATP2B1, ATP2B3, 138415974 [ATP2B]).
SLC40A1 binds HEPHL1/HEPH.

[Genes]
HMOX1 (138435904): heme oxygenase 1 [K00510; EC 1.14.14.18]
FTH1 (138426922): ferritin heavy chain [K00522; EC 1.16.3.1]
ATP1B1 (138416446): sodium/potassium-transporting ATPase subunit beta [K01540]
138422136: sodium/potassium-transporting ATPase subunit beta [K01540]
ATP1B3 (138425736): sodium/potassium-transporting ATPase subunit beta [K01540]
138446292: sodium/potassium-transporting ATPase subunit beta [K01540]
ATP1B2 (138447470): sodium/potassium-transporting ATPase subunit beta [K01540]
ATP1B4 (138931162): sodium/potassium-transporting ATPase subunit beta [K01540]
TRPM7 (138443689): transient receptor potential cation channel subfamily M member 7 [K04982; EC 2.7.11.1]
SLC6A19 (138421553): solute carrier family 6 (neurotransmitter transporter) member 19 [K05334]
138415974: P-type Ca2+ transporter type 2B [K05850; EC 7.2.2.10]
ATP2B4 (138416306): P-type Ca2+ transporter type 2B [K05850; EC 7.2.2.10]
ATP2B2 (138424282): P-type Ca2+ transporter type 2B [K05850; EC 7.2.2.10]
ATP2B1 (138437244): P-type Ca2+ transporter type 2B [K05850; EC 7.2.2.10]
ATP2B3 (138930377): P-type Ca2+ transporter type 2B [K05850; EC 7.2.2.10]
CYBRD1 (138433868): plasma membrane ascorbate-dependent reductase [K08370; EC 7.2.1.3]
VDR (138435813): vitamin D3 receptor [K08539]
SLC9A3 (138421773): solute carrier family 9 (sodium/hydrogen exchanger), member 3 [K12040]
FTL (138419062): ferritin light chain [K13625]
SLC5A1 (138422970): solute carrier family 5 (sodium/glucose cotransporter), member 1 [K14158]
SLC46A1 (138447290): MFS transporter, PCFT/HCP family, solute carrier family 46 (folate transporter), member 1 [K14613]
SLC40A1 (138433761): solute carrier family 40 (iron-regulated transporter), member 1 [K14685]
SLC31A1 (138433199): solute carrier family 31 (copper transporter), member 1 [K14686]
SLC39A4 (138445622): solute carrier family 39 (zinc transporter), member 4 [K14710]
HEPHL1 (138427187): hephaestin [K14735; EC 1.16.3.1]
HEPH (138930222): hephaestin [K14735; EC 1.16.3.1]

This pathway is Mineral absorption - Ovis canadensis (bighorn sheep).
KEGG pathway ocan04978
Class: Organismal Systems > Digestive system

Minerals are one of the five fundamental groups of nutrients needed to sustain life. Of the minerals, calcium plays innumerable roles in our bodies, serving as a main component of bone as well as an intracellular messenger in muscle contraction/relaxation, neural networks, the immune system, and endocrine/exocrine cells. Iron, copper, and other metals are required for redox reactions (as cofactors) and for oxygen transport and binding (in hemoglobin and myoglobin). Many enzymes require specific metal atoms to complete their catalytic functions. Animal tissues need moderate quantities of some elements (Ca, P, K, Na, Mg, S, and Cl) and trace amounts of others (Mn, Fe, I, Co, Cr, Cu, Zn, and Se). The minerals are absorbed by either passive or active transport systems through the intestinal mucosa, often using specialized transport proteins, such as ferritin for Fe3+ and vitamin D-induced protein for calcium.
